Fatty acid degradation - Lactobacillus gallinarum
KEGG pathway lgl00071
Organism: Lactobacillus gallinarum (Prokaryotes > Bacteria > Bacilli > Lactobacillus)
Genes are placed on KEGG's reference pathway by orthology. The organism may not use every step.
Class: Metabolism > Lipid metabolism

## Reactions
* 3-Oxohexanoyl-CoA <=> Butanoyl-CoA + Acetyl-CoA. Acetyl-CoA + Butanoyl-CoA <=> CoA + 3-Oxohexanoyl-CoA (R01177, EC 2.3.1.9). Catalysed by acetyl-CoA C-acetyltransferase: AO203_05895.
* Acetoacetyl-CoA <=> Acetyl-CoA. 2 Acetyl-CoA <=> CoA + Acetoacetyl-CoA (R00238, EC 2.3.1.9). Catalysed by acetyl-CoA C-acetyltransferase: AO203_05895.
* Primary alcohol <=> Aldehyde. Primary alcohol + NAD+ <=> Aldehyde + NADH + H+ (R00623, EC 1.1.1.1). Catalysed by acetaldehyde dehydrogenase / alcohol dehydrogenase: AO203_05030.
